Alanine, aspartate and glutamate metabolism - Thauera sp. GDN1
KEGG pathway thag00250
Organism: Thauera sp. GDN1 (Prokaryotes > Bacteria > Betaproteobacteria > Thauera)
Genes are placed on KEGG's reference pathway by orthology. The organism may not use every step.
Only part of this genome's gene assignments is listed here.
Class: Metabolism > Amino acid metabolism

Reactions
* Succinate semialdehyde => Succinate. Succinate semialdehyde + NAD+ + H2O <=> Succinate + NADH + H+ (R00713, EC 1.2.1.16). Catalysed by succinate-semialdehyde dehydrogenase / glutarate-semialdehyde dehydrogenase: davD (CKCBHOJB_02633), araE (CKCBHOJB_03310).
* Succinate semialdehyde => Succinate. Succinate semialdehyde + NADP+ + H2O <=> Succinate + NADPH + H+ (R00714, EC 1.2.1.16, 1.2.1.79). Catalysed by succinate-semialdehyde dehydrogenase / glutarate-semialdehyde dehydrogenase: davD, araE.
* L-Glutamate <=> Ammonia + 2-Oxoglutarate. L-Glutamate + NAD+ + H2O <=> 2-Oxoglutarate + Ammonia + NADH + H+ (R00243, EC 1.4.1.2, 1.4.1.3). Catalysed by glutamate dehydrogenase (NAD(P)+): gdhA_1 (CKCBHOJB_02795); glutamate dehydrogenase: gdh (CKCBHOJB_01354).
* L-Glutamate <=> Ammonia + 2-Oxoglutarate. L-Glutamate + NADP+ + H2O <=> 2-Oxoglutarate + Ammonia + NADPH + H+ (R00248, EC 1.4.1.13, 1.4.1.3, 1.4.1.4). Catalysed by glutamate dehydrogenase (NAD(P)+): gdhA_1; glutamate dehydrogenase (NADP+): gdhA_2 (CKCBHOJB_03508); glutamate synthase (NADPH) large chain: gltB (CKCBHOJB_03090); glutamate synthase (NADPH) small chain: gltD (CKCBHOJB_03089).
* L-Glutamine + 2-Oxoglutarate => L-Glutamate. 2 L-Glutamate + NADP+ <=> L-Glutamine + 2-Oxoglutarate + NADPH + H+ (R00114, EC 1.4.1.13). Catalysed by glutamate synthase (NADPH) large chain: gltB; glutamate synthase (NADPH) small chain: gltD.
* L-Glutamate => L-Glutamine. ATP + L-Glutamate + Ammonia <=> ADP + Orthophosphate + L-Glutamine (R00253, EC 6.3.1.2). Catalysed by glutamine synthetase: CKCBHOJB_00554.
* L-Glutamine => Ammonia + L-Glutamate. L-Glutamine + H2O <=> L-Glutamate + Ammonia (R00256, EC 6.3.5.5). Catalysed by carbamoyl-phosphate synthase large subunit: carB (CKCBHOJB_01417), CKCBHOJB_01677; carbamoyl-phosphate synthase small subunit: carA (CKCBHOJB_01416).
* L-Glutamine => Carbamoyl phosphate. 2 ATP + L-Glutamine + HCO3- + H2O <=> 2 ADP + Orthophosphate + L-Glutamate + Carbamoyl phosphate (R00575, EC 6.3.5.5). Catalysed by carbamoyl-phosphate synthase large subunit: carB, CKCBHOJB_01677; carbamoyl-phosphate synthase small subunit: carA.
* L-Glutamine => D-Glucosamine 6-phosphate. L-Glutamine + D-Fructose 6-phosphate <=> L-Glutamate + D-Glucosamine 6-phosphate (R00768, EC 2.6.1.16). Catalysed by glutamine---fructose-6-phosphate transaminase (isomerizing): glmS_1 (CKCBHOJB_03082), glmS_2 (CKCBHOJB_03403).
* L-Glutamine => 5-Phosphoribosylamine. 5-Phosphoribosylamine + Diphosphate + L-Glutamate <=> L-Glutamine + 5-Phospho-alpha-D-ribose 1-diphosphate + H2O (R01072, EC 2.4.2.14). Catalysed by amidophosphoribosyltransferase: purF (CKCBHOJB_01294).
* (S)-1-Pyrroline-5-carboxylate <=> L-Glutamate. (S)-1-Pyrroline-5-carboxylate + NAD+ + 2 H2O <=> L-Glutamate + NADH + H+ (R00707, EC 1.2.1.88). Catalysed by RHH-type transcriptional regulator, proline utilization regulon repressor / proline dehydrogenase / delta 1-pyrroline-5-carboxylate dehydrogenase: putA (CKCBHOJB_00416).
* (S)-1-Pyrroline-5-carboxylate <=> L-Glutamate. (S)-1-Pyrroline-5-carboxylate + NADP+ + 2 H2O <=> L-Glutamate + NADPH + H+ (R00708, EC 1.2.1.88). Catalysed by RHH-type transcriptional regulator, proline utilization regulon repressor / proline dehydrogenase / delta 1-pyrroline-5-carboxylate dehydrogenase: putA.
* L-Alanine <=> Pyruvate. L-Alanine + 2-Oxoglutarate <=> Pyruvate + L-Glutamate (R00258, EC 2.6.1.2). Catalysed by alanine-synthesizing transaminase: alaA (CKCBHOJB_02138).
* L-Aspartate => Oxaloacetate. L-Aspartate + H2O + Oxygen <=> Oxaloacetate + Ammonia + Hydrogen peroxide (R00357, EC 1.4.3.16). Catalysed by L-aspartate oxidase: nadB (CKCBHOJB_01857).
* L-Asparagine => L-Aspartate. L-Asparagine + H2O <=> L-Aspartate + Ammonia (R00485, EC 3.5.1.1). Catalysed by L-asparaginase: ansA (CKCBHOJB_03128).
* L-Aspartate <=> L-Asparagine. ATP + L-Aspartate + L-Glutamine + H2O <=> AMP + Diphosphate + L-Asparagine + L-Glutamate (R00578, EC 6.3.5.4). Catalysed by asparagine synthase (glutamine-hydrolysing): asnB_1 (CKCBHOJB_00981), asnB_2 (CKCBHOJB_01011), asnB_3 (CKCBHOJB_01247), asnB_4 (CKCBHOJB_01708).
* L-Aspartate => N6-(1,2-Dicarboxyethyl)-AMP. GTP + IMP + L-Aspartate <=> GDP + Orthophosphate + N6-(1,2-Dicarboxyethyl)-AMP (R01135, EC 6.3.4.4). Catalysed by adenylosuccinate synthase: purA (CKCBHOJB_00818).
* N6-(1,2-Dicarboxyethyl)-AMP => Fumarate. N6-(1,2-Dicarboxyethyl)-AMP <=> Fumarate + AMP (R01083, EC 4.3.2.2). Catalysed by adenylosuccinate lyase: purB (CKCBHOJB_00785).
* L-Aspartate => N-Carbamoyl-L-aspartate. Carbamoyl phosphate + L-Aspartate <=> Orthophosphate + N-Carbamoyl-L-aspartate (R01397, EC 2.1.3.2). Catalysed by aspartate carbamoyltransferase catalytic subunit: pyrB (CKCBHOJB_00502).
* L-Aspartate => N-(L-Arginino)succinate. ATP + L-Citrulline + L-Aspartate <=> AMP + Diphosphate + N-(L-Arginino)succinate (R01954, EC 6.3.4.5). Catalysed by argininosuccinate synthase: argG (CKCBHOJB_02218).
* N-(L-Arginino)succinate => Fumarate. N-(L-Arginino)succinate <=> Fumarate + L-Arginine (R01086, EC 4.3.2.1). Catalysed by argininosuccinate lyase: argH (CKCBHOJB_01052).
